LPS core biosynthesis in Manganibacter manganicus

Class: Bacterial outer membrane biogenesis. Proteins placed by automatic annotation (unreviewed entries).

Member: D-glycero-beta-D-manno-heptose 1-phosphate adenylyltransferase (EC 2.7.7.70); D-glycero-beta-D-manno-heptose-7-phosphate kinase (EC 2.7.1.167). Genes: hldE (BFN67_11930, A0A1V8RUT2)
  D-glycero-beta-D-manno-heptose 1-phosphate + ATP + H(+) = ADP-D-glycero-beta-D-manno-heptose + diphosphate [RHEA:27465]
  D-glycero-beta-D-manno-heptose 7-phosphate + ATP = D-glycero-beta-D-manno-heptose 1,7-bisphosphate + ADP + H(+) [RHEA:27473]
Member: lipid IVA 3-deoxy-D-manno-octulosonic acid transferase (EC 2.4.99.12). Genes: BFN67_03020 (A0A1V8RRQ0)
  lipid IVA (E. coli) + CMP-3-deoxy-beta-D-manno-octulosonate = alpha-Kdo-(2->6)-lipid IVA (E. coli) + CMP + H(+) [RHEA:28066]
